Pathway: Peptidoglycan biosynthesis - Clostridium scindens
KEGG pathway csci00550
Organism: Clostridium scindens (Prokaryotes > Bacteria > Clostridia > Lachnoclostridium)
Projected from a reference pathway through KEGG orthologs, so not all of it need apply to this organism.
Class: Metabolism > Glycan biosynthesis and metabolism

[Reactions]
- UDP-N-acetyl-alpha-D-glucosamine => UDP-N-acetyl-3-(1-carboxyvinyl)-D-glucosamine. Phosphoenolpyruvate + UDP-N-acetyl-alpha-D-glucosamine <=> UDP-N-acetyl-3-(1-carboxyvinyl)-D-glucosamine + Orthophosphate (R00660, EC 2.5.1.7). Catalysed by UDP-N-acetylglucosamine 1-carboxyvinyltransferase: murAB (HDCHBGLK_00902).
- UDP-N-acetyl-3-(1-carboxyvinyl)-D-glucosamine => UDP-N-acetylmuramate. UDP-N-acetylmuramate + NAD+ <=> UDP-N-acetyl-3-(1-carboxyvinyl)-D-glucosamine + NADH + H+ (R03191, EC 1.3.1.98). Catalysed by UDP-N-acetylmuramate dehydrogenase: murB (HDCHBGLK_00667).
- UDP-N-acetylmuramate => UDP-N-acetylmuramoyl-L-alanine. ATP + UDP-N-acetylmuramate + L-Alanine <=> ADP + Orthophosphate + UDP-N-acetylmuramoyl-L-alanine (R03193, EC 6.3.2.8). Catalysed by UDP-N-acetylmuramate--alanine ligase: murC (HDCHBGLK_01285).
- UDP-N-acetylmuramoyl-L-alanine => UDP-N-acetylmuramoyl-L-alanyl-D-glutamate. ATP + UDP-N-acetylmuramoyl-L-alanine + D-Glutamate <=> ADP + Orthophosphate + UDP-N-acetylmuramoyl-L-alanyl-D-glutamate (R02783, EC 6.3.2.9). Catalysed by UDP-N-acetylmuramoylalanine--D-glutamate ligase: murD (HDCHBGLK_03440).
- UDP-N-acetylmuramoyl-L-alanyl-gamma-D-glutamyl-L-lysine + D-Alanyl-D-alanine => UDPMurNAc(oyl-L-Ala-D-gamma-Glu-L-Lys-D-Ala-D-Ala). ATP + UDP-N-acetylmuramoyl-L-alanyl-gamma-D-glutamyl-L-lysine + D-Alanyl-D-alanine <=> ADP + Orthophosphate + UDPMurNAc(oyl-L-Ala-D-gamma-Glu-L-Lys-D-Ala-D-Ala) (R04573, EC 6.3.2.10). Catalysed by UDP-N-acetylmuramoyl-tripeptide--D-alanyl-D-alanine ligase: murF (HDCHBGLK_01423).
- UDPMurNAc(oyl-L-Ala-D-gamma-Glu-L-Lys-D-Ala-D-Ala) + di-trans,poly-cis-Undecaprenyl phosphate => MurAc(oyl-L-Ala-D-gamma-Glu-L-Lys-D-Ala-D-Ala)-diphospho-undecaprenol. UDPMurNAc(oyl-L-Ala-D-gamma-Glu-L-Lys-D-Ala-D-Ala) + di-trans,poly-cis-Undecaprenyl phosphate <=> UMP + MurAc(oyl-L-Ala-D-gamma-Glu-L-Lys-D-Ala-D-Ala)-diphospho-undecaprenol (R05629, EC 2.7.8.13). Catalysed by phospho-N-acetylmuramoyl-pentapeptide-transferase: mraY (HDCHBGLK_03441).
- MurAc(oyl-L-Ala-D-gamma-Glu-L-Lys-D-Ala-D-Ala)-diphospho-undecaprenol => Undecaprenyl-diphospho-N-acetylmuramoyl-(N-acetylglucosamine)-L-alanyl-gamma-D-glutamyl-L-lysyl-D-alanyl-D-alanine. MurAc(oyl-L-Ala-D-gamma-Glu-L-Lys-D-Ala-D-Ala)-diphospho-undecaprenol + UDP-N-acetyl-alpha-D-glucosamine <=> Undecaprenyl-diphospho-N-acetylmuramoyl-(N-acetylglucosamine)-L-alanyl-gamma-D-glutamyl-L-lysyl-D-alanyl-D-alanine + UDP (R05662, EC 2.4.1.227). Catalysed by UDP-N-acetylglucosamine--N-acetylmuramyl-(pentapeptide) pyrophosphoryl-undecaprenol N-acetylglucosamine transferase: murG (HDCHBGLK_01017).
- Undecaprenyl-diphospho-N-acetylmuramoyl-(N-acetylglucosamine)-L-alanyl-gamma-D-glutamyl-L-lysyl-D-alanyl-D-alanine => Undecaprenyl-diphospho-N-acetylmuramoyl-(N-acetylglucosamine)-L-alanyl-D-isoglutaminyl-L-lysyl-D-alanyl-D-alanine. ATP + Undecaprenyl-diphospho-N-acetylmuramoyl-(N-acetylglucosamine)-L-alanyl-gamma-D-glutamyl-L-lysyl-D-alanyl-D-alanine + Ammonia <=> ADP + Orthophosphate + Undecaprenyl-diphospho-N-acetylmuramoyl-(N-acetylglucosamine)-L-alanyl-D-isoglutaminyl-L-lysyl-D-alanyl-D-alanine (R05030, EC 6.3.5.13). Catalysed by lipid II isoglutaminyl synthase (glutamine-hydrolysing): cobQ_2 (HDCHBGLK_02338); lipid II isoglutaminyl synthase (glutamine-hydrolysing): murE_3 (HDCHBGLK_02337).
- UDP-N-acetylmuramoyl-L-alanyl-D-glutamate => UDP-N-acetylmuramoyl-L-alanyl-gamma-D-glutamyl-meso-2,6-diaminopimelate. ATP + UDP-N-acetylmuramoyl-L-alanyl-D-glutamate + meso-2,6-Diaminoheptanedioate <=> ADP + Orthophosphate + UDP-N-acetylmuramoyl-L-alanyl-gamma-D-glutamyl-meso-2,6-diaminopimelate (R02788, EC 6.3.2.13). Catalysed by UDP-N-acetylmuramoyl-L-alanyl-D-glutamate--2,6-diaminopimelate ligase: murE_1 (HDCHBGLK_01839).
- UDP-N-acetylmuramoyl-L-alanyl-gamma-D-glutamyl-meso-2,6-diaminopimelate + D-Alanyl-D-alanine => UDP-N-acetylmuramoyl-L-alanyl-D-glutamyl-6-carboxy-L-lysyl-D-alanyl-D-alanine. ATP + UDP-N-acetylmuramoyl-L-alanyl-gamma-D-glutamyl-meso-2,6-diaminopimelate + D-Alanyl-D-alanine <=> ADP + Orthophosphate + UDP-N-acetylmuramoyl-L-alanyl-D-glutamyl-6-carboxy-L-lysyl-D-alanyl-D-alanine (R04617, EC 6.3.2.10). Catalysed by UDP-N-acetylmuramoyl-tripeptide--D-alanyl-D-alanine ligase: murF.
- UDP-N-acetylmuramoyl-L-alanyl-D-glutamyl-6-carboxy-L-lysyl-D-alanyl-D-alanine + di-trans,poly-cis-Undecaprenyl phosphate => Undecaprenyl-diphospho-N-acetylmuramoyl-L-alanyl-D-glutamyl-meso-2,6-diaminopimeloyl-D-alanyl-D-alanine. UDP-N-acetylmuramoyl-L-alanyl-D-glutamyl-6-carboxy-L-lysyl-D-alanyl-D-alanine + di-trans,poly-cis-Undecaprenyl phosphate <=> UMP + Undecaprenyl-diphospho-N-acetylmuramoyl-L-alanyl-D-glutamyl-meso-2,6-diaminopimeloyl-D-alanyl-D-alanine (R05630, EC 2.7.8.13). Catalysed by phospho-N-acetylmuramoyl-pentapeptide-transferase: mraY.
- Undecaprenyl-diphospho-N-acetylmuramoyl-L-alanyl-D-glutamyl-meso-2,6-diaminopimeloyl-D-alanyl-D-alanine => Undecaprenyl-diphospho-N-acetylmuramoyl-(N-acetylglucosamine)-L-alanyl-D-glutamyl-meso-2,6-diaminopimeloyl-D-alanyl-D-alanine. Undecaprenyl-diphospho-N-acetylmuramoyl-L-alanyl-D-glutamyl-meso-2,6-diaminopimeloyl-D-alanyl-D-alanine + UDP-N-acetyl-alpha-D-glucosamine <=> Undecaprenyl-diphospho-N-acetylmuramoyl-(N-acetylglucosamine)-L-alanyl-D-glutamyl-meso-2,6-diaminopimeloyl-D-alanyl-D-alanine + UDP (R05032, EC 2.4.1.227). Catalysed by UDP-N-acetylglucosamine--N-acetylmuramyl-(pentapeptide) pyrophosphoryl-undecaprenol N-acetylglucosamine transferase: murG.
- UDP-N-acetyl-3-(1-carboxyvinyl)-D-glucosamine => UDP-N-acetylmuramate. UDP-N-acetylmuramate + NADP+ <=> UDP-N-acetyl-3-(1-carboxyvinyl)-D-glucosamine + NADPH + H+ (R03192, EC 1.3.1.98). Catalysed by UDP-N-acetylmuramate dehydrogenase: murB.
- D-Alanine <=> D-Alanyl-D-alanine. ATP + 2 D-Alanine <=> ADP + Orthophosphate + D-Alanyl-D-alanine (R01150, EC 6.3.2.4). Catalysed by D-alanine-D-alanine ligase: ddl (HDCHBGLK_01424).
- di-trans,poly-cis-Undecaprenol => di-trans,poly-cis-Undecaprenyl phosphate. ATP + di-trans,poly-cis-Undecaprenol <=> ADP + di-trans,poly-cis-Undecaprenyl phosphate (R05626, EC 2.7.1.66). Catalysed by undecaprenol kinase: dgkA (HDCHBGLK_02264).
- trans,trans-Farnesyl diphosphate => di-trans,poly-cis-Undecaprenyl diphosphate. trans,trans-Farnesyl diphosphate + 8 Isopentenyl diphosphate <=> di-trans,poly-cis-Undecaprenyl diphosphate + 8 Diphosphate (R06447, EC 2.5.1.31). Catalysed by undecaprenyl diphosphate synthase: uppS (HDCHBGLK_02750).
- di-trans,poly-cis-Undecaprenyl diphosphate => di-trans,poly-cis-Undecaprenyl phosphate. di-trans,poly-cis-Undecaprenyl diphosphate + H2O <=> di-trans,poly-cis-Undecaprenyl phosphate + Orthophosphate (R05627, EC 3.6.1.27). Catalysed by undecaprenyl-diphosphatase: uppP (HDCHBGLK_00494).

[Other genes on the map]
- mrcA (HDCHBGLK_00048): Penicillin-binding protein 1A [K05366; EC 2.4.99.28, 3.4.16.4]
- rodA_2 (HDCHBGLK_03190): putative FtsW-like protein [K03588; EC 2.4.99.28]
- ftsW_1 (HDCHBGLK_03439): putative peptidoglycan glycosyltransferase FtsW [K03588; EC 2.4.99.28]
- ftsW_2 (HDCHBGLK_03449): putative peptidoglycan glycosyltransferase FtsW [K03588; EC 2.4.99.28]
- mrdB (HDCHBGLK_03029): Peptidoglycan glycosyltransferase MrdB [K05837; EC 2.4.99.28]
- mrdA (HDCHBGLK_03025): Peptidoglycan D,D-transpeptidase MrdA [K05515; EC 3.4.16.4]
- spoVD_1 (HDCHBGLK_03442): Stage V sporulation protein D [K08384]
- spoVD_2 (HDCHBGLK_03443): Stage V sporulation protein D [K08384]
- pbpA (HDCHBGLK_03189): Penicillin-binding protein A [K05364]
- dacB_1 (HDCHBGLK_01055): D-alanyl-D-alanine carboxypeptidase DacB [K07258; EC 3.4.16.4]
- dacB_2 (HDCHBGLK_01504): D-alanyl-D-alanine carboxypeptidase DacB [K07258; EC 3.4.16.4]
- dacF_1 (HDCHBGLK_03175): D-alanyl-D-alanine carboxypeptidase DacF [K07258; EC 3.4.16.4]
- dacF_2 (HDCHBGLK_03179): D-alanyl-D-alanine carboxypeptidase DacF [K07258; EC 3.4.16.4]
